Organism: Pusillibacter faecalis MM59, genome GCF_018408705.1 (Clostridia); 3 of 18 orthologous groups of one pathway present.

- VirB4, Type IV secretion system ATPase VirB4 (COG3451): KJS55_RS03020 (WP_055179538.1, 868 aa), KJS55_RS12545 (WP_213543690.1, 755 aa), KJS55_RS12830 (WP_213543694.1, 755 aa), KJS55_RS17150 (WP_186901675.1, 812 aa)
- VirD4, Type IV secretion/DNA transfer system ATPase VirD4/TraG/TraD (COG3505): KJS55_RS02985 (WP_055179540.1, 663 aa), KJS55_RS12685 (WP_213543441.1, 974 aa)
- TraF, Type IV secretion/DNA transfer system protease TraF (COG4959): KJS55_RS14145 (WP_187030754.1, 191 aa)
Not found in this genome: VirB1 (COG6031), VirB2 (COG3838), VirB3 (COG3702), VirB5 (COG6032), VirB6 (COG3704), VirB7 (COG6033), VirB8 (COG3736), VirB9 (COG3504), VirB10 (COG2948), VirB11 (COG0630), VirD2 (COG3843), VirJ (COG3946), TrbD (COG5268), TrbF (COG3701), TrbL (COG3846)

Pathway or system: Type IV secretion system.
